Transport, Outer Membrane Porin in Halanaerobium hydrogeniformans
Subsystem of EMBL GEMs Halanaerobium hydrogeniformans, a genome-scale metabolic model of Halanaerobium hydrogeniformans. It holds 53 reactions and 2 genes.
The model file names no subsystems; reactions are grouped by the subsystem or pathway that their identifiers have in BiGG, VMH, KEGG or MetaCyc, so a group may be only a fragment of its pathway.

1. N-Acetyl-D-glucosamine transport via diffusion (extracellular to periplasm) (ACGAtex)
   N-Acetyl-D-glucosamine [extracellular space] ⇌ N-Acetyl-D-glucosamine [periplasm]

2. Acetate transport via diffusion (extracellular to periplasm) (ACtex)
   Acetate [extracellular space] ⇌ Acetate [periplasm]
   Genes: WP_013404743.1

3. Adenine transport via diffusion (extracellular to periplasm) (ADEtex)
   Adenine [extracellular space] ⇌ Adenine [periplasm]

4. Butyrate transport via diffusion (extracellular to periplasm) (BUTtex)
   Butyrate (n-C4:0) [extracellular space] ⇌ Butyrate (n-C4:0) [periplasm]
   Genes: WP_013404743.1

5. Calcium (Ca+2) transport via diffusion (extracellular to periplasm) (CA2tex), EC 3.6.3.8
   Calcium [extracellular space] ⇌ Calcium [periplasm]
   Genes: WP_013404743.1

6. Cadmium (Cd+2) transport via diffusion (extracellular to periplasm) (CD2tex)
   Cadmium [extracellular space] ⇌ Cadmium [periplasm]
   Genes: WP_013404743.1

7. L-Cysteinylglycine transport via diffusion (extracellular to periplasm) (CGLYtex)
   Cys-Gly [extracellular space] ⇌ Cys-Gly [periplasm]

8. Choline transport via diffusion (extracellular to periplasm) (CHLtex)
   Choline [extracellular space] ⇌ Choline [periplasm]

9. Chitobiose transport via diffusion (extracellular to periplasm) (CHTBStex)
   N,N'-diacetylchitobiose [extracellular space] ⇌ N,N'-diacetylchitobiose [periplasm]

10. Chloride (Cl-1) transport via diffusion (extracellular to periplasm) (CLtex)
   Chloride [extracellular space] ⇌ Chloride [periplasm]
   Genes: WP_013404743.1

11. CO2 transport via diffusion (extracellular to periplasm) (CO2tex)
   CO2 [extracellular space] ⇌ CO2 [periplasm]
   Genes: WP_013404743.1

12. Cobalt (Co+2) transport via diffusion (extracellular to periplasm) (COBALT2tex)
   Co2+ [extracellular space] ⇌ Co2+ [periplasm]
   Genes: WP_013404743.1

13. Copper (Cu+2) transport via diffusion (extracellular to periplasm) (CU2tex)
   Cu2+ [extracellular space] ⇌ Cu2+ [periplasm]
   Genes: WP_013404743.1

14. D-Alanine transport via diffusion (extracellular to periplasm) (DALAtex)
   D-Alanine [extracellular space] ⇌ D-Alanine [periplasm]

15. Ethanol transport via diffusion (extracellular to periplasm) (ETOHtex)
   Ethanol [extracellular space] ⇌ Ethanol [periplasm]
   Genes: WP_013404743.1

16. Iron (II) transport via diffusion (extracellular to periplasm) (FE2tex)
   Fe2+ [extracellular space] ⇌ Fe2+ [periplasm]
   Genes: WP_013404743.1

17. Formate transport via diffusion (extracellular to periplasm) (FORtex)
   Formate [extracellular space] ⇌ Formate [periplasm]
   Genes: WP_013404743.1

18. Glycerophoglycerol transport via diffusion (extracellular to periplasm) (G3PGtex)
   Glycerophosphoglycerol [extracellular space] ⇌ Glycerophosphoglycerol [periplasm]

19. D-gluconate transport via diffusion (extracellular to periplasm) (GLCNtex)
   D-Gluconate [extracellular space] ⇌ D-Gluconate [periplasm]

20. D-glucuronat transport via diffusion (extracellular to periplasm) (GLCURtex)
   D-Glucuronate [extracellular space] ⇌ D-Glucuronate [periplasm]
   Genes: WP_013404743.1

21. Glycerol transport via diffusion (extracellular to periplasm) (GLYCtex)
   Glycerol [extracellular space] ⇌ Glycerol [periplasm]
   Genes: WP_013404743.1

22. H2O transport via diffusion (extracellular to periplasm) (H2Otex)
   H2O [extracellular space] ⇌ H2O [periplasm]
   Genes: WP_013404743.1 (can also be spontaneous)

23. Hydrogen transport via diffusion (extracellular to periplasm) (H2tex)
   H2 [extracellular space] ⇌ H2 [periplasm]
   Genes: WP_013404743.1

24. Proton transport via diffusion (extracellular to periplasm) (Htex)
   H+ [extracellular space] ⇌ H+ [periplasm]
   Genes: WP_013404743.1

25. Hypoxanthine transport via diffusion (extracellular to periplasm) (HYXNtex)
   Hypoxanthine [extracellular space] ⇌ Hypoxanthine [periplasm]
   Genes: WP_013404743.1

26. L-isoleucine transport via diffusion (extracellular to periplasm) (ILEtex)
   L-Isoleucine [extracellular space] ⇌ L-Isoleucine [periplasm]
   Genes: WP_013404743.1

27. Inositol transport via diffusion (extracellular to periplasm) (INSTtex)
   Myo-Inositol [extracellular space] ⇌ Myo-Inositol [periplasm]

28. Potassium transport via diffusion (extracellular to periplasm) (Ktex)
   Potassium [extracellular space] ⇌ Potassium [periplasm]
   Genes: WP_013404743.1

29. L-leucine transport via diffusion (extracellular to periplasm) (LEUtex)
   L-Leucine [extracellular space] ⇌ L-Leucine [periplasm]
   Genes: WP_013404743.1

30. Lipoate transport via diffusion (extracellular to periplasm) (LIPOtex)
   Lipoate [extracellular space] ⇌ Lipoate [periplasm]

31. L-lysine transport via diffusion (extracellular to periplasm) (LYStex)
   L-Lysine [extracellular space] ⇌ L-Lysine [periplasm]
   Genes: WP_013404743.1

32. Malate transport via diffusion (extracellular to periplasm) (MALtex)
   L-Malate [extracellular space] ⇌ L-Malate [periplasm]

33. Methanol transport via diffusion (extracellular to periplasm) (MEOHtex)
   Methanol [extracellular space] ⇌ Methanol [periplasm]
   Genes: WP_013404743.1

34. Magnesium (Mg+2) transport via diffusion (extracellular to periplasm) (MG2tex)
   Magnesium [extracellular space] ⇌ Magnesium [periplasm]
   Genes: WP_013404743.1

35. Manganese (Mn+2) transport via diffusion (extracellular to periplasm) (MNtex)
   Mn2+ [extracellular space] ⇌ Mn2+ [periplasm]
   Genes: WP_013404743.1

36. Nitrious oxide transport via diffusion (extracellular to periplasm) (N2Otex)
   Nitrous oxide [extracellular space] ⇌ Nitrous oxide [periplasm]

37. Sodium transport via diffusion (extracellular to periplasm) (NAtex)
   Sodium [extracellular space] ⇌ Sodium [periplasm]
   Genes: WP_013404743.1

38. Ammonia transport via diffusion (extracellular to periplasm) (NH4tex)
   Ammonium [extracellular space] ⇌ Ammonium [periplasm]
   Genes: WP_013404743.1 (can also be spontaneous)

39. Nickel transport via diffusion (extracellular to periplasm) (NI2tex)
   Nickel [extracellular space] ⇌ Nickel [periplasm]
   Genes: WP_013404743.1

40. Nitrite transport via diffusion (extracellular to periplasm) (NO2tex)
   Nitrite [extracellular space] ⇌ Nitrite [periplasm]
   Genes: WP_013404743.1

41. Nitrate transport via diffusion (extracellular to periplasm) (NO3tex)
   Nitrate [extracellular space] ⇌ Nitrate [periplasm]
   Genes: WP_013404743.1

42. Phosphate transport via diffusion (extracellular to periplasm) (PItex)
   Phosphate [extracellular space] ⇌ Phosphate [periplasm]
   Genes: WP_013404743.1

43. Propionate transport via diffusion (PPAtex)
   Propionate (n-C3:0) [extracellular space] ⇌ Propionate (n-C3:0) [periplasm]
   Genes: WP_013404743.1

44. L-proline transport via diffusion (extracellular to periplasm) (PROtex)
   L-Proline [extracellular space] ⇌ L-Proline [periplasm]

45. Putrescine transport via diffusion (extracellular to periplasm) (PTRCtex)
   Putrescine [extracellular space] ⇌ Putrescine [periplasm]

46. Pyruvate transport via diffusion (extracellular to periplasm) (PYRtex)
   Pyruvate [extracellular space] ⇌ Pyruvate [periplasm]
   Genes: WP_013404743.1

47. Sulfate transport via diffusion (extracellular to periplasm) (SO4tex)
   Sulfate [extracellular space] ⇌ Sulfate [periplasm]
   Genes: WP_013404743.1

48. Sucrose transport transport via diffusion (extracellular to periplasm) (SUCRtex)
   Sucrose [extracellular space] ⇌ Sucrose [periplasm]

49. Sucrose transport via permease (SUCtpp)
   Sucrose [periplasm] → Sucrose [cytosol]
   Genes: WP_013406572.1

50. Trehalose transport via diffusion (extracellular to periplasm) (TREtex)
   Trehalose [extracellular space] ⇌ Trehalose [periplasm]

51. Thiosulfate transport via diffusion (extracellular to periplasm) (TSULtex)
   Thiosulfate [extracellular space] ⇌ Thiosulfate [periplasm]
   Genes: WP_013404743.1

52. L-valine transport via diffusion (extracellular to periplasm) (VALtex)
   L-Valine [extracellular space] ⇌ L-Valine [periplasm]
   Genes: WP_013404743.1

53. Zinc (Zn+2) transport via diffusion (extracellular to periplasm) (Zn2tex)
   Zinc [extracellular space] ⇌ Zinc [periplasm]
   Genes: WP_013404743.1

Genes: WP_013404743.1, WP_013406572.1